Galactose metabolism in unclassified Ruminococcus (metagenomic species pangenome msp_2211)
Subsystem of Gut microbiome atlas model msp_2211, a genome-scale metabolic model of unclassified Ruminococcus (metagenomic species pangenome msp_2211). It holds 14 reactions.
The model file names no subsystems; reactions are grouped by the subsystem or pathway that their identifiers have in BiGG, VMH, KEGG or MetaCyc, so a group may be only a fragment of its pathway.

1. UDPglucose 4-epimerase, EC 5.1.3.2
   UDP-glucose <=> UDP-galactose  (cytosol)

2. Galactosylglycerol galactohydrolase, EC 3.2.1.22
   H2O + Galactosylglycerol => Glycerol + Galactose  (cytosol)

3. ATP:D-galactose 1-phosphotransferase, EC 2.7.1.6
   ATP + Galactose => ADP + D-Galactose 1-phosphate  (cytosol)

4. 1-alpha-D-Galactosyl-myo-inositol galactohydrolase, EC 3.2.1.22
   H2O + Galactinol => Galactose + L-Inositol  (cytosol)

5. Epimelibiose galactohydrolase, EC 3.2.1.22
   H2O + Epimelibiose => Galactose + D-Mannose  (cytosol)

6. Melibiitol galactohydrolase, EC 3.2.1.22
   H2O + Melibiitol => Galactose + Sorbitol  (cytosol)

7. ATP:D-tagatose-6-phosphate 1-phosphotransferase, EC 2.7.1.11, 2.7.1.144, 2.7.1.145, 2.7.1.56
   ATP + D-Tagatose 6-phosphate => ADP + D-Tagatose 1,6-biphosphate  (cytosol)

8. ITP:D-Tagatose 6-phosphate 1-phosphotransferase, EC 2.7.1.11
   ITP + D-Tagatose 6-phosphate <=> IDP + D-Tagatose 1,6-biphosphate  (cytosol)

9. CTP:D-Tagatose 6-phosphate 1-phosphotransferase, EC 2.7.1.11
   CTP + D-Tagatose 6-phosphate => CDP + D-Tagatose 1,6-biphosphate  (cytosol)

10. UTP:D-Tagatose 6-phosphate 1-phosphotransferase, EC 2.7.1.11
   UTP + D-Tagatose 6-phosphate => UDP + D-Tagatose 1,6-biphosphate  (cytosol)

11. a-galactosidase (stachyose), EC 3.2.1.22
   H2O + Stachyose => Galactose + Melitose  (cytosol)

12. Raffinose galactohydrolase, EC 3.2.1.22
   H2O + Melitose => Sucrose + Galactose  (cytosol)

13. rxn03838, EC 3.2.1.22
   H2O + Manninotriose => Galactose + Melibiose  (cytosol)

14. alpha-D-Glucoside glucohydrolase, EC 3.2.1.20, 3.2.1.22
   H2O + Melibiose => D-Glucose + Galactose  (cytosol)